Cell wall > pectin > rhamnogalacturonan II > synthesis > 2-keto-3-deoxymanno-octulosonic acid  (KDO) synthesis > CMP-KDO synthetase
Arabidopsis thaliana, MapMan bin assignment (Mercator4 X4, Ensembl Plants 39)

Identifier: 21.3.3.1.2.3
Parent bin: Cell wall > pectin > rhamnogalacturonan II > synthesis > 2-keto-3-deoxymanno-octulosonic acid  (KDO) synthesis

Genes assigned to this bin (1):
- CKS (Nucleotide-diphospho-sugar transferases superfamily protein)
